Organism: Imhoffiella purpurea. Proteins placed by automatic annotation (unreviewed entries).

Sub-pathway: GDP-L-fucose from GDP-alpha-D-mannose
Step 2 of 2: GDP-L-fucose synthase (EC 1.1.1.271). Genes: fcl (D779_0714, W9VG45)
  GDP-beta-L-fucose + NADP(+) = GDP-4-dehydro-alpha-D-rhamnose + NADPH + H(+) [RHEA:18885]

Pathway: GDP-L-fucose biosynthesis via de novo pathway (nucleotide-sugar biosynthesis) in Imhoffiella purpurea.
